MapMan bin: Lipid metabolism > sphingolipid biosynthesis > sphingobase hydroxylase (SBH)
Species: Chlamydomonas reinhardtii
Database: MapMan bin assignment (PLAZA 5.0)
Identifier: 5.4.4
Parent bin: Lipid metabolism > sphingolipid biosynthesis

Genes assigned to this bin (1):
- CHLRE_02g103500v5 (uncharacterized protein)
